# Photosynthesis > photorespiration > serine hydroxymethyltransferase (SHM)

Organism: Prasinoderma coloniale
Source: MapMan bin assignment (PLAZA 5.0)

Genes assigned to this bin (3):
- PRCOL_00003178
- PRCOL_00004240
- PRCOL_00005680

Identifier: 1.3.5
Parent bin: Photosynthesis > photorespiration
